Redox Metabolism in Streptomyces ossamyceticus NRRL B 3822
Subsystem of EMBL GEMs Streptomyces ossamyceticus NRRL B 3822, a genome-scale metabolic model of Streptomyces ossamyceticus NRRL B 3822. It holds 5 reactions and 7 genes.
The model file names no subsystems; reactions are grouped by the subsystem or pathway that their identifiers have in BiGG, VMH, KEGG or MetaCyc, so a group may be only a fragment of its pathway.

- Mycothiol (reduced) + Bimane → 2 H+ + Bimane conjugated mycothiol (mtb) in the cytosol. BMNMSHS, no gene assigned.
- ATP + L-Cysteine + 1D-myo-inositol 2-deoxy-D-glucopyranoside → AMP + 2 H+ + Diphosphate + Cys-1D-myo-inositol 2-deoxy-D-glucopyranoside in the cytosol. Cys-1D-myo-inositol 2-deoxy-D-glucopyranoside synthase, encoded by WP_055514116.1.
- Formyl-CoA + H2O → CoA + Formate + H+ in the cytosol. Formyl coa hydrolase (EC 3.1.2.10), encoded by WP_055521406.1.
- Hydrogen peroxide + Methanol → Formaldehyde + 2 H2O in the cytosol. Peroxidase (multiple substrates) (EC 1.11.1.7), encoded by WP_055512389.1.
- Formaldehyde + H2O + NAD+ → Formate + 2 H+ + NADH in the cytosol. Aldehyde dehydrogenase  formaldehyde  NAD (EC 1.2.1.46), encoded by WP_055519416.1 or WP_055520968.1 or WP_055522271.1 or WP_055523473.1.

Genes: WP_055519416.1, WP_055520968.1, WP_055522271.1, WP_055523473.1, WP_055514116.1, WP_055521406.1, WP_055512389.1